Oxidative phosphorylation in Gammarus roeselii

Class: Energy metabolism. Proteins placed by automatic annotation (unreviewed entries).

Member: cytochrome-c oxidase (EC 7.1.1.9). Genes: COI (A8JYE5), O21062
  4 Fe(II)-[cytochrome c] + O2 + 8 H(+)(in) = 4 Fe(III)-[cytochrome c] + 2 H2O + 4 H(+)(out) [RHEA:11436]
